MapMan bin: Protein homeostasis > ubiquitin-proteasome system > 26S proteasome > 20S core particle > alpha-type components > component alpha type-2
Species: Secale cereale
Database: MapMan bin assignment (PLAZA 5.0)
Identifier: 19.2.5.1.1.2
Parent bin: Protein homeostasis > ubiquitin-proteasome system > 26S proteasome > 20S core particle > alpha-type components

Genes assigned to this bin (2):
- GWHGASIY038898
- GWHGASIY015925
